Organism: Halobellus salinus. Proteins placed by automatic annotation (unreviewed entries).

Sub-pathway: 5-phospho-alpha-D-ribose 1-diphosphate from D-ribose 5-phosphate (route I)
Step 1 of 1: ribose-phosphate diphosphokinase (EC 2.7.6.1). Genes: prs (GCM10008995_17930, A0A830EQY9)
  D-ribose 5-phosphate + ATP = 5-phospho-alpha-D-ribose 1-diphosphate + AMP + H(+) [RHEA:15609]

Pathway: 5-phospho-alpha-D-ribose 1-diphosphate biosynthesis (metabolic intermediate biosynthesis) in Halobellus salinus.
